Glycolysis in Enterococcus sulfureus ATCC 49903

Class: Carbohydrate degradation. Proteins placed by automatic annotation (unreviewed entries).

Sub-pathway: D-glyceraldehyde 3-phosphate and glycerone phosphate from D-glucose
Step 2 of 4: glucose-6-phosphate isomerase (EC 5.3.1.9). Genes: pgi (I573_00024, S0P090)
  alpha-D-glucose 6-phosphate = beta-D-fructose 6-phosphate [RHEA:11816]
Step 3 of 4: 6-phosphofructokinase (EC 2.7.1.11). Genes: pfkA (I573_00008, S0L323)
  beta-D-fructose 6-phosphate + ATP = beta-D-fructose 1,6-bisphosphate + ADP + H(+) [RHEA:16109]

Sub-pathway: D-glyceraldehyde 3-phosphate from glycerone phosphate
Step 1 of 1: triose-phosphate isomerase (EC 5.3.1.1). Genes: tpiA (I573_01330, S0L479)
  D-glyceraldehyde 3-phosphate = dihydroxyacetone phosphate [RHEA:18585]

Sub-pathway: pyruvate from D-glyceraldehyde 3-phosphate
Step 2 of 5: phosphoglycerate kinase (EC 2.7.2.3). Genes: pgk (I573_01329, S0P5D3)
  (2R)-3-phosphoglycerate + ATP = (2R)-3-phospho-glyceroyl phosphate + ADP [RHEA:14801]
Step 3 of 5: phosphoglycerate mutase (2,3-diphosphoglycerate-dependent) (EC 5.4.2.11); phosphoglycerate mutase (2,3-diphosphoglycerate-independent) (EC 5.4.2.12). Genes: gpmA (I573_01016, S0PCR5)
  (2R)-2-phosphoglycerate = (2R)-3-phosphoglycerate [RHEA:15901]
Step 4 of 5: phosphopyruvate hydratase (EC 4.2.1.11). Genes: eno (I573_01331, S0KR40)
  (2R)-2-phosphoglycerate = phosphoenolpyruvate + H2O [RHEA:10164]
Step 5 of 5: pyruvate kinase (EC 2.7.1.40). Genes: I573_00007 (S0LI96)
  pyruvate + ATP = phosphoenolpyruvate + ADP + H(+) [RHEA:18157]
